Pantothenate/CoA biosynthesis in Shouchella clausii DSM 8716

Genome GCF_002250115.1 (Bacilli); 8 of 13 orthologous groups present.

- PanB, Ketopantoate hydroxymethyltransferase (COG0413; EC 2.1.2.11): BC8716_RS17790 (WP_094427878.1, 279 aa)
  (6R)-5,10-methylene-5,6,7,8-tetrahydrofolate + 3-methyl-2-oxobutanoate + H2O = 2-dehydropantoate + (6S)-5,6,7,8-tetrahydrofolate
- PanE, Ketopantoate reductase (COG1893; EC 1.1.1.169): BC8716_RS16185 (WP_094427351.1, 295 aa)
  (R)-pantoate + NADP(+) = 2-dehydropantoate + NADPH + H(+)
- PanD, Aspartate 1-decarboxylase (COG0853; EC 4.1.1.11): BC8716_RS17800 (WP_094427882.1, 127 aa)
  L-aspartate + H(+) = beta-alanine + CO2
- PanC, Pantothenate synthetase (pantoate--beta-alanine ligase, AMP-forming) (COG0414; EC 6.3.2.1): BC8716_RS17795 (WP_094427880.1, 302 aa)
  (R)-pantoate + beta-alanine + ATP = (R)-pantothenate + AMP + diphosphate + H(+)
- CoaA, Pantothenate kinase (COG1072; EC 2.7.1.33): BC8716_RS14965 (WP_094426937.1, 316 aa)
  (R)-pantothenate + ATP = (R)-4'-phosphopantothenate + ADP + H(+)
- CoaBC, Phosphopantothenoylcysteine synthetase (COG0452; EC 4.1.1.36;EC 6.3.2.5): BC8716_RS09810 (WP_062745532.1, 190 aa), BC8716_RS16425 (WP_094427433.1, 401 aa)
  N-[(R)-4-phosphopantothenoyl]-L-cysteine + H(+) = (R)-4'-phosphopantetheine + CO2; (R)-4'-phosphopantothenate + L-cysteine + CTP = N-[(R)-4-phosphopantothenoyl]-L-cysteine + CMP + diphosphate + H(+)
- CoaD, Phosphopantetheine adenylyltransferase (COG0669; EC 2.7.7.3): BC8716_RS16140 (WP_094427335.1, 159 aa)
  (R)-4'-phosphopantetheine + ATP + H(+) = 3'-dephospho-CoA + diphosphate
- CoaE, Dephospho-CoA kinase (COG0237; EC 2.7.1.24): BC8716_RS14115 (WP_063609048.1, 197 aa)
  3'-dephospho-CoA + ATP = ADP + CoA + H(+)
Not found in this genome: GadA (COG0076), aPPS (COG1701), PanK (COG5146), PoK (COG1829), CAB4 (COG1019)
